Gut microbiome atlas model msp_0119: Pentose phosphate pathway
Organism: unclassified Acidaminococcaceae (metagenomic species pangenome msp_0119)
13 reactions.
The model file names no subsystems; reactions are grouped by the subsystem or pathway that their identifiers have in BiGG, VMH, KEGG or MetaCyc, so a group may be only a fragment of its pathway.

reaction | equation | compartment | EC | gene rule | PMID
rxn00772: ATP:D-ribose 5-phosphotransferase | ATP + D-Ribose -> ADP + ribose-5-phosphate | cytosol | 2.7.1.15 | - | -
rxn00770: ATP:D-ribose-5-phosphate pyrophosphotransferase | ATP + ribose-5-phosphate -> AMP + PRPP | cytosol | 2.7.6.1 | - | -
rxn00777: D-Ribose-5-phosphate ketol-isomerase | ribose-5-phosphate <-> D-Ribulose5-phosphate | cytosol | 5.3.1.6 | - | -
rxn01116: D-Ribulose-5-phosphate 3-epimerase | D-Ribulose5-phosphate <-> D-Xylulose5-phosphate | cytosol | 5.1.3.1 | - | -
rxn00778: D-Ribose 1,5-phosphomutase | Ribose 1-phosphate <-> ribose-5-phosphate | cytosol | 5.4.2.2, 5.4.2.7 | - | -
rxn01108: beta-D-Glucose:NAD+ 1-oxoreductase | NAD + beta-D-Glucose <-> NADH + H+ + Gluconolactone | cytosol | 1.1.1.47 | - | -
rxn01109: beta-D-Glucose:NADP+ 1-oxoreductase | NADP + beta-D-Glucose <-> NADPH + H+ + Gluconolactone | cytosol | 1.1.1.47 | - | -
rxn01275: ATP:D-Gluconate 6-phosphotransferase | ATP + GLCN -> ADP + 6-Phospho-D-gluconate | cytosol | 2.7.1.12 | - | -
rxn01986: 2-Deoxy-D-ribose 1-phosphate 1,5-phosphomutase | deoxyribose-1-phosphate <-> deoxyribose-5-phosphate | cytosol | 5.4.2.7 | - | -
rxn00784: 2-Deoxy-D-ribose-5-phosphate acetaldehyde-lyase | deoxyribose-5-phosphate <-> Acetaldehyde + Glyceraldehyde3-phosphate | cytosol | 4.1.2.4 | - | -
rxn01200: Sedoheptulose-7-phosphate:D-glyceraldehyde-3-phosphate | Glyceraldehyde3-phosphate + Sedoheptulose7-phosphate -> ribose-5-phosphate + D-Xylulose5-phosphate | cytosol | 2.2.1.1 | - | -
rxn01987: Deoxyribokinase | ADP + deoxyribose-5-phosphate <-> ATP + Thyminose | cytosol | 2.7.1.15 | - | -
rxn08647: glycerate kinase | ATP + Glycerate -> ADP + 2-Phospho-D-glycerate | cytosol | 2.7.1.31 | - | -